Organism: Rattus norvegicus (translated from human by orthology)

Regulation collected from pathway and interaction resources:
- A6J4J4 acts on [this gene product] [SPIKE; PMID 17525332]
- Nherf1 (Na(+)/H(+) exchange regulatory cofactor NHE-RF1) acts on [this gene product] [HPRD, PDZBase; PMID 12369822]
- Signalling regulators without a cited paper, each activates [this gene product]: Ifng [Wang]
- Fos (Protein c-Fos) induces transcription of [this gene product] [ExTRI, NTNU.Curated, PAZAR, DoRothEA confidence D; PMID 1700011, 22159277]
- Jun (Transcription factor Jun) induces transcription of [this gene product] [ExTRI, NTNU.Curated; PMID 1700011, 22159277]
- Esr1 regulates transcription of [this gene product] [HTRIdb; PMID 18414489]
- Ets1 induces transcription of [this gene product] [RegNetwork, SIGNOR, TRED, TRRUST, DoRothEA confidence A; PMID 7935445]
- Gata1 (Erythroid transcription factor) induces transcription of [this gene product] [NTNU.Curated; PMID 17761837]
- Hnf4a induces transcription of [this gene product] [ARACNe-GTEx, ExTRI, NTNU.Curated, PAZAR, TRRUST, DoRothEA confidence A; PMID 17761837]
- Pou2f1 induces transcription of [this gene product] [ExTRI, NTNU.Curated; PMID 1560002]
- Yy1 induces transcription of [this gene product] [ExTRI, NTNU.Curated, TRRUST, DoRothEA confidence D; PMID 17761837]
- Binding partners, no direction known: Nherf2 [DOMINO, IntAct, Lit-BM-17, SPIKE; PMID 12369822]

Target: Slc26a3
Identifier: Q924C9
Protein name: Chloride anion exchanger